AMP biosynthesis via de novo pathway in Dyella solisilvae

Class: Purine metabolism. Proteins placed by automatic annotation (unreviewed entries).

Sub-pathway: AMP from IMP
Step 1 of 2: adenylosuccinate synthase (EC 6.3.4.4). Genes: purA (DVT68_13530, A0A370K639)
  IMP + L-aspartate + GTP = N(6)-(1,2-dicarboxyethyl)-AMP + GDP + phosphate + 2 H(+) [RHEA:15753]
Step 2 of 2: adenylosuccinate lyase (EC 4.3.2.2). Genes: DVT68_01600 (A0A370KA99)
  (2S)-2-[5-amino-1-(5-phospho-beta-D-ribosyl)imidazole-4-carboxamido]succinate = 5-amino-1-(5-phospho-beta-D-ribosyl)imidazole-4-carboxamide + fumarate [RHEA:23920]
  N(6)-(1,2-dicarboxyethyl)-AMP = fumarate + AMP [RHEA:16853]
